Glycolysis/gluconeogenesis in Streptococcus mutans ERR2221174
Subsystem of AGORA2 Streptococcus mutans ERR2221174, a genome-scale metabolic model of Streptococcus mutans ERR2221174, version 2.01. It holds 29 reactions and 28 genes.

- H2O + Salicin 6-phosphate -> 2-(Hydroxymethyl)phenol + D-Glucose 6-phosphate in the cytosol. 6-phospho-beta-glucosidase (EC 3.2.1.86), encoded by ERR2221174.contigs.RAST.CDS.1015 or ERR2221174.contigs.RAST.CDS.1663 or ERR2221174.contigs.RAST.CDS.1955.
- D-Glucose 6-phosphate <-> beta-D-glucose 6-phosphate in the cytosol. alpha-D-Glucose 6-phosphate ketol-isomerase (EC 5.3.1.9), encoded by ERR2221174.contigs.RAST.CDS.666.
- beta-D-glucose 6-phosphate <-> D-Fructose 6-phosphate in the cytosol. beta-D-Glucose 6-phosphate ketol-isomerase (EC 5.3.1.9), encoded by ERR2221174.contigs.RAST.CDS.666.
- ATP + D-Fructose 6-phosphate -> ADP + D-Fructose 1,6-bisphosphate + H+ in the cytosol. Phosphofructokinase (EC 2.7.1.11), encoded by ERR2221174.contigs.RAST.CDS.1581.
- D-Fructose 1,6-bisphosphate <-> Dihydroxyacetone phosphate + Glyceraldehyde 3-phosphate in the cytosol. Fructose-Bisphosphate Aldolase (EC 4.1.2.13), encoded by ERR2221174.contigs.RAST.CDS.813.
- Dihydroxyacetone phosphate <-> Glyceraldehyde 3-phosphate in the cytosol. Triose-Phosphate Isomerase (EC 5.3.1.1), encoded by ERR2221174.contigs.RAST.CDS.140.
- Glyceraldehyde 3-phosphate + H2O + NADP+ -> 3-Phospho-D-glycerate + 2 H+ + NADPH in the cytosol. glyceraldehyde-3-phosphate dehydrogenase (NADP+) irreversible, encoded by ERR2221174.contigs.RAST.CDS.174.
- 3-Phospho-D-glycerate + ATP <-> 3-Phospho-D-glyceroyl phosphate + ADP in the cytosol. Phosphoglycerate Kinase (EC 2.7.2.3), encoded by ERR2221174.contigs.RAST.CDS.511.
- Glyceraldehyde 3-phosphate + NAD+ + phosphate <-> 3-Phospho-D-glyceroyl phosphate + H+ + NADH in the cytosol. Glyceraldehyde-3-Phosphate Dehydrogenase (EC 1.2.1.12, 1.2.1.59), encoded by ERR2221174.contigs.RAST.CDS.512.
- D-Glycerate 2-phosphate <-> 3-Phospho-D-glycerate in the cytosol. Phosphoglycerate Mutase (EC 5.4.2.1, 5.4.2.11, 5.4.2.12), encoded by ERR2221174.contigs.RAST.CDS.583.
- D-Glucose 6-phosphate <-> D-Fructose 6-phosphate in the cytosol. Glucose-6-Phosphate Isomerase (EC 5.3.1.9), encoded by ERR2221174.contigs.RAST.CDS.666.
- D-Glucose 1-phosphate <-> D-Glucose 6-phosphate in the cytosol. Phosphoglucomutase (EC 5.4.2.2, 5.4.2.5, 5.4.2.8), encoded by ERR2221174.contigs.RAST.CDS.1686.
- H2O + Salicin 6-phosphate -> 2-(Hydroxymethyl)phenol + beta-D-glucose 6-phosphate in the cytosol. Salicin 6 phosphate glucohydrolase (EC 3.2.1.86), encoded by ERR2221174.contigs.RAST.CDS.1955 or ERR2221174.contigs.RAST.CDS.1015 or ERR2221174.contigs.RAST.CDS.1663.
- Arbutin 6-phosphate + H2O -> D-Glucose 6-phosphate + Hydroquinone in the cytosol. Arbutin 6-phosphate glucohydrolase (EC 3.2.1.86), encoded by ERR2221174.contigs.RAST.CDS.1663 or ERR2221174.contigs.RAST.CDS.1015 or ERR2221174.contigs.RAST.CDS.1955.
- Arbutin 6-phosphate + H2O -> beta-D-glucose 6-phosphate + Hydroquinone in the cytosol. Arbutin 6-phosphate glucohydrolase (EC 3.2.1.86), encoded by ERR2221174.contigs.RAST.CDS.1663 or ERR2221174.contigs.RAST.CDS.1015 or ERR2221174.contigs.RAST.CDS.1955.
- Acetate + ATP + CoA -> Acetyl-CoA + AMP + Diphosphate in the cytosol. Acetyl Coenzyme A Synthetase (EC 6.2.1.1), no gene assigned.
- S-Acetyldihydrolipoamide + CoA <-> Acetyl-CoA + dihydrolipoamide in the cytosol. pyruvate dehydrogenase (dihydrolipoamide) reversible (EC 2.3.1.12), encoded by ERR2221174.contigs.RAST.CDS.1790 or ERR2221174.contigs.RAST.CDS.332.
- dihydrolipoamide + NAD+ -> H+ + lipoamide + NADH in the cytosol. pyruvate dehydrogenase (dihydrolipoamide dehydrogenase) (EC 1.8.1.4), encoded by ERR2221174.contigs.RAST.CDS.1793 or ERR2221174.contigs.RAST.CDS.331.
- Ethanol + NAD+ <-> Acetaldehyde + H+ + NADH in the cytosol. alcohol dehydrogenase (ethanol) (EC 1.1.1.1, 1.1.1.71), encoded by ERR2221174.contigs.RAST.CDS.975 or ERR2221174.contigs.RAST.CDS.314.
- 6-Phospho-beta-D-glucosyl-(1,4)-D-glucose + H2O -> D-Glucose 6-phosphate + D-glucose in the cytosol. 6-phospho-beta-glucosidase (EC 3.2.1.86), encoded by ERR2221174.contigs.RAST.CDS.1955 or ERR2221174.contigs.RAST.CDS.1663 or ERR2221174.contigs.RAST.CDS.1015.
- beta D-glucose <-> D-glucose in the cytosol. aldose 1-epimerase (glucose), reversible (EC 5.1.3.3), encoded by ERR2221174.contigs.RAST.CDS.58.
- ATP + D-glucose -> ADP + D-Glucose 6-phosphate + H+ in the cytosol. Hexokinase (D-Glucose:ATP) (EC 2.7.1.1, 2.7.1.2), encoded by ERR2221174.contigs.RAST.CDS.1126.
- D-Glycerate 2-phosphate <-> H2O + Phosphoenolpyruvate in the cytosol. Enolase (EC 4.2.1.11), encoded by ERR2221174.contigs.RAST.CDS.112.
- ADP + H+ + Phosphoenolpyruvate -> ATP + Pyruvate in the cytosol. Pyruvate Kinase (EC 2.7.1.40), encoded by ERR2221174.contigs.RAST.CDS.1582.
- L-lactate + NAD+ <-> H+ + NADH + Pyruvate in the cytosol. L-Lactate Dehydrogenase (EC 1.1.1.27), encoded by ERR2221174.contigs.RAST.CDS.1651.
- ATP + D-Fructose 1-phosphate -> ADP + D-Fructose 1,6-bisphosphate + H+ in the cytosol. fructose-1-phosphate kinase (EC 2.7.1.56), encoded by (ERR2221174.contigs.RAST.CDS.1857 or ERR2221174.contigs.RAST.CDS.347) and (ERR2221174.contigs.RAST.CDS.825 or ERR2221174.contigs.RAST.CDS.347).
- ATP + D-Glucose 1-phosphate + H+ -> ADP alpha-D-glucoside(2-) + Diphosphate in the cytosol. glucose-1-phosphate adenylyltransferase (EC 2.7.7.27), encoded by ERR2221174.contigs.RAST.CDS.1897 and ERR2221174.contigs.RAST.CDS.1896.
- ATP + beta D-glucose -> ADP + beta-D-glucose 6-phosphate + H+ in the cytosol. ATPD-glucose 6-phosphotransferase (EC 2.7.1.1), encoded by ERR2221174.contigs.RAST.CDS.1126.
- ATP + D-Tagatose 6-phosphate -> ADP + H+ + D-Tagatose 1,6-biphosphate in the cytosol. Phosphofructokinase (EC 2.7.1.11), encoded by ((ERR2221174.contigs.RAST.CDS.347 or ERR2221174.contigs.RAST.CDS.1857) and (ERR2221174.contigs.RAST.CDS.825 or ERR2221174.contigs.RAST.CDS.347)) or ERR2221174.contigs.RAST.CDS.1581.

Genes: ERR2221174.contigs.RAST.CDS.1015, ERR2221174.contigs.RAST.CDS.1663, ERR2221174.contigs.RAST.CDS.1955, ERR2221174.contigs.RAST.CDS.975, ERR2221174.contigs.RAST.CDS.314, ERR2221174.contigs.RAST.CDS.174, ERR2221174.contigs.RAST.CDS.112, ERR2221174.contigs.RAST.CDS.813, ERR2221174.contigs.RAST.CDS.1857, ERR2221174.contigs.RAST.CDS.347, ERR2221174.contigs.RAST.CDS.825, ERR2221174.contigs.RAST.CDS.666, ERR2221174.contigs.RAST.CDS.58, ERR2221174.contigs.RAST.CDS.512, ERR2221174.contigs.RAST.CDS.1897, ERR2221174.contigs.RAST.CDS.1896, ERR2221174.contigs.RAST.CDS.1126, ERR2221174.contigs.RAST.CDS.1651, ERR2221174.contigs.RAST.CDS.1790, ERR2221174.contigs.RAST.CDS.332, ERR2221174.contigs.RAST.CDS.1793, ERR2221174.contigs.RAST.CDS.331, ERR2221174.contigs.RAST.CDS.1581, ERR2221174.contigs.RAST.CDS.511, ERR2221174.contigs.RAST.CDS.583, ERR2221174.contigs.RAST.CDS.1686, ERR2221174.contigs.RAST.CDS.1582, ERR2221174.contigs.RAST.CDS.140